One subsystem of Hypericibacter-adhaerens (paromita98/RECONSTRUCTION-OF-GENOME-SCALE-METABOLIC-MODEL), a genome-scale metabolic model of Hypericibacter adhaerens: 5 reactions and 33 genes.

- H2O + NAD + Benzaldehyde ⇌ 2 H+ + NADH + Benzoate in the cytosol. Benzaldehyde:NAD+ oxidoreductase (EC 1.2.1.29), encoded by NZ_CP042582_1_1089414_1090832 or NZ_CP042582_1_1991509_1992978 or NZ_CP042582_1_2425892_2427355 or NZ_CP042582_1_2951513_2950020 or NZ_CP042582_1_2965782_2967065 or NZ_CP042582_1_3060313_3058838 or NZ_CP042582_1_3361461_3360064 or NZ_CP042582_1_4032008_4030560 or NZ_CP042582_1_4076537_4075089 or NZ_CP042582_1_4664084_4662636 or NZ_CP042582_1_5062143_5063585 or NZ_CP042582_1_5118414_5119880 or NZ_CP042582_1_5321976_5320555 or NZ_CP042582_1_5355824_5357293 or NZ_CP042582_1_714596_713151 or NZ_CP042582_1_716219_714801 or NZ_CP042582_1_722173_720722.
- H2O + NAD + Gentisate aldehyde ⇌ 2 H+ + NADH + Gentisate in the cytosol. Gentisate aldehyde:NAD+ oxidoreductase (EC 1.2.1.29), encoded by NZ_CP042582_1_1089414_1090832 or NZ_CP042582_1_2425892_2427355 or NZ_CP042582_1_2951513_2950020 or NZ_CP042582_1_2965602_2967047 or NZ_CP042582_1_3060313_3058838 or NZ_CP042582_1_3361461_3360064 or NZ_CP042582_1_4032008_4030599 or NZ_CP042582_1_4076537_4075089 or NZ_CP042582_1_4664084_4662636 or NZ_CP042582_1_5062143_5063585 or NZ_CP042582_1_5118402_5119871 or NZ_CP042582_1_5321976_5320555 or NZ_CP042582_1_5355824_5357293 or NZ_CP042582_1_714596_713151 or NZ_CP042582_1_716219_714801 or NZ_CP042582_1_722218_720725 or NZ_CP042582_1_957143_958567.
- H2O + NAD + 4-Hydroxyphenylacetaldehyde ⇌ 2 H+ + NADH + 4-Hydroxyphenylacetate in the cytosol. 4-Hydroxyphenylacetaldehyde:NAD+ oxidoreductase (EC 1.2.1.29), encoded by NZ_CP042582_1_1089414_1090832 or NZ_CP042582_1_1991479_1992948 or NZ_CP042582_1_2425892_2427355 or NZ_CP042582_1_2951513_2950020 or NZ_CP042582_1_2965602_2967047 or NZ_CP042582_1_3060313_3058838 or NZ_CP042582_1_3361473_3360076 or NZ_CP042582_1_4032050_4030602 or NZ_CP042582_1_4076570_4075095 or NZ_CP042582_1_4664084_4662636 or NZ_CP042582_1_5062143_5063585 or NZ_CP042582_1_5118414_5119880 or NZ_CP042582_1_5321976_5320555 or NZ_CP042582_1_5355824_5357293 or NZ_CP042582_1_714581_713151 or NZ_CP042582_1_716219_714801 or NZ_CP042582_1_722200_720722 or NZ_CP042582_1_957143_958567.
- H2O + NAD + Protocatechuatealdehyde ⇌ 2 H+ + NADH + Homoprotocatechuate in the cytosol. 3,4-Dihydroxyphenylacetaldehyde:NAD+ oxidoreductase (EC 1.2.1.29), encoded by NZ_CP042582_1_1089414_1090832 or NZ_CP042582_1_1453657_1452206 or NZ_CP042582_1_1991479_1992948 or NZ_CP042582_1_2425892_2427355 or NZ_CP042582_1_2951513_2950020 or NZ_CP042582_1_2965602_2967047 or NZ_CP042582_1_3060313_3058838 or NZ_CP042582_1_3361473_3360076 or NZ_CP042582_1_4032008_4030599 or NZ_CP042582_1_4076537_4075089 or NZ_CP042582_1_4664084_4662636 or NZ_CP042582_1_5062101_5063570 or NZ_CP042582_1_5118414_5119880 or NZ_CP042582_1_5355824_5357293 or NZ_CP042582_1_714560_713142 or NZ_CP042582_1_716219_714801 or NZ_CP042582_1_722167_720719 or NZ_CP042582_1_957101_958552.
- H2O + NAD + Cuminaldehyde ⇌ 2 H+ + NADH + p-Cumate in the cytosol. p-cumic aldehyde:NAD+ oxidoreductase (EC 1.2.1.29), encoded by NZ_CP042582_1_1089414_1090832 or NZ_CP042582_1_2425892_2427355 or NZ_CP042582_1_2951513_2950020 or NZ_CP042582_1_2965602_2967047 or NZ_CP042582_1_3060313_3058838 or NZ_CP042582_1_3361461_3360064 or NZ_CP042582_1_4032008_4030599 or NZ_CP042582_1_4076537_4075089 or NZ_CP042582_1_4664084_4662636 or NZ_CP042582_1_5062143_5063585 or NZ_CP042582_1_5118402_5119871 or NZ_CP042582_1_5321976_5320555 or NZ_CP042582_1_5355824_5357293 or NZ_CP042582_1_714596_713151 or NZ_CP042582_1_716219_714801 or NZ_CP042582_1_722218_720725 or NZ_CP042582_1_957143_958567.

Subsystem: (-)-dehydrodiconiferyl alcohol degradation